Organism: Polaribacter glomeratus. Proteins placed by automatic annotation (unreviewed entries).

Sub-pathway: (R,R)-butane-2,3-diol from pyruvate
Step 2 of 3: acetolactate decarboxylase (EC 4.1.1.5). Genes: BTO16_11935 (A0A2S7WG73), BTO16_11930 (A0A2S7WGQ4)
  (2S)-2-acetolactate + H(+) = (R)-acetoin + CO2 [RHEA:21580]

Pathway: (R,R)-butane-2,3-diol biosynthesis (polyol metabolism) in Polaribacter glomeratus.
